Cobalamin transport and metabolism - Azospira restricta
KEGG pathway ares04980
Organism: Azospira restricta (Prokaryotes > Bacteria > Betaproteobacteria > Azospira)
Genes are placed on KEGG's reference pathway by orthology. The organism may not use every step.
Class: Organismal Systems > Digestive system

Interactions and regulation (reference wiring, genes placed by orthology)
  IWH25_07970 [MMAB] activates Cob(II)alamin by binding.
  Cobamide coenzyme activates scpA.
  Cobamide coenzyme binds meaB.
  meaB binds scpA.

Genes
  IWH25_07970: cob(I)yrinic acid a,c-diamide adenosyltransferase [K00798; EC 2.5.1.17]
  meaB (IWH25_02285): methylmalonyl Co-A mutase-associated GTPase MeaB [K07588; EC 3.6.5.-]
  scpA (IWH25_02280): methylmalonyl-CoA mutase [K01847; EC 5.4.99.2]
  metH (IWH25_03415): methionine synthase [K00548; EC 2.1.1.13]
